Organism: Arabidopsis thaliana
Source: MapMan bin assignment (MapMan store resource 532)

Component POP1 (1):
POP1

Component RPP30/POP2 (1):
- GAF1 (Polymerase/histidinol phosphatase-like protein)

Component RPP38/POP3 (1):
AT4G01790

Component RPP29/POP4 (1):
POP4

Component RPP14/POP5 (1):
EMB1687

Component RPP25/POP6 or RPP20/POP7 (2):
AT1G76010, AT1G20220

Component RPP21 (1):
- AT5G41270 (RNase P Rpr2/Rpp21 subunit domain protein)

MapMan bin: RNA processing > RNA modification > RNA 5'-end processing > RNA-dependent RNase P complex
Identifier: 16.2.1.2
Parent bin: RNA processing > RNA modification > RNA 5'-end processing
Child terms with annotated genes: RNA processing > RNA modification > RNA 5'-end processing > RNA-dependent RNase P complex > component POP1 (1); RNA processing > RNA modification > RNA 5'-end processing > RNA-dependent RNase P complex > component RPP30/POP2 (1); RNA processing > RNA modification > RNA 5'-end processing > RNA-dependent RNase P complex > component RPP38/POP3 (1); RNA processing > RNA modification > RNA 5'-end processing > RNA-dependent RNase P complex > component RPP29/POP4 (1); RNA processing > RNA modification > RNA 5'-end processing > RNA-dependent RNase P complex > component RPP14/POP5 (1); RNA processing > RNA modification > RNA 5'-end processing > RNA-dependent RNase P complex > component RPP25/POP6 or RPP20/POP7 (2); RNA processing > RNA modification > RNA 5'-end processing > RNA-dependent RNase P complex > component RPP21 (1)
